One subsystem of EMBL GEMs Desulfovibrio dechloracetivorans BerOc1, a genome-scale metabolic model of Desulfovibrio dechloracetivorans BerOc1: 58 reactions and 82 genes.
The model file names no subsystems; reactions are grouped by the subsystem or pathway that their identifiers have in BiGG, VMH, KEGG or MetaCyc, so a group may be only a fragment of its pathway.

- H+ [extracellular space] + 2-Phosphoglycolate [extracellular space] <-> 2-Phosphoglycolate [cytosol] + H+ [cytosol]. 2 Phosphoglycolate transport inout via proton symport, no gene assigned.
- L Arabinitol [extracellular space] <-> L Arabinitol [cytosol]. L arabinitol transport via passive diffusion, no gene assigned.
- 4-Aminobenzoate [extracellular space] <-> 4-Aminobenzoate [cytosol]. 4 aminobenzoate extracellular to cytosol, no gene assigned.
- ATP [cytosol] + H2O [cytosol] + L-Alanine [extracellular space] -> ADP [cytosol] + L-Alanine [cytosol] + H+ [cytosol] + Phosphate [cytosol]. L-alanine transport via ABC system, encoded by WP_071545124.1 and WP_071545920.1 and WP_071545921.1 and WP_071546496.1 and WP_071547101.1.
- L-Arabinose [extracellular space] + H+ [extracellular space] <-> L-Arabinose [cytosol] + H+ [cytosol]. L-arabinose transport via proton symport, encoded by WP_084641359.1.
- Cadmium [cytosol] + H+ [extracellular space] + Potassium [extracellular space] -> H+ [cytosol] + Potassium [cytosol] + Cadmium [extracellular space]. Cadminum transport out via antiport, no gene assigned.
- Co2+ [cytosol] <-> Co2+ [extracellular space]. Cobalt (Co+2) transport via diffusion (extracellular to cytoplasm), encoded by WP_071546049.1.
- Cytosine [extracellular space] + H+ [extracellular space] -> Cytosine [cytosol] + H+ [cytosol]. Cytosine transport in via proton symport, encoded by WP_071547174.1.
- ATP [cytosol] + Cu2+ [cytosol] + H2O [cytosol] -> ADP [cytosol] + H+ [cytosol] + Phosphate [cytosol] + Cu2+ [extracellular space]. Copper export via ATPase (EC 3.6.3.4), encoded by WP_071545720.1.
- Dodecanoate (n-C12:0) [periplasm] + H+ [periplasm] -> Dodecanoate (n-C12:0) [cytosol] + H+ [cytosol]. Dodecanoate transport via proton symport, no gene assigned.
- ATP [cytosol] + H2O [cytosol] + Fe2+ [extracellular space] -> ADP [cytosol] + Fe2+ [cytosol] + H+ [cytosol] + Phosphate [cytosol]. Iron (II) transport via ABC system, encoded by WP_071543967.1 or (WP_071543966.1 and WP_071543967.1).
- ATP [cytosol] + H2O [cytosol] + Fe3+ [extracellular space] -> ADP [cytosol] + Fe3+ [cytosol] + H+ [cytosol] + Phosphate [cytosol]. Iron (III) transport via ABC system (EC 3.6.3.30), encoded by (WP_071545060.1 and WP_071545061.1 and WP_071545062.1) or (WP_071545060.1 and WP_071545061.1 and WP_071546566.1) or (WP_071545060.1 and WP_071545062.1 and WP_071546567.1) or (WP_071545060.1 and WP_071546566.1 and WP_071546567.1).
- ATP [cytosol] + H2O [cytosol] + 2 Citrate [extracellular space] + Fe3+ [extracellular space] -> ADP [cytosol] + 2 Citrate [cytosol] + Fe3+ [cytosol] + H+ [cytosol] + Phosphate [cytosol]. Iron  III  dicitrate transport via ABC system, encoded by WP_071546149.1 and WP_071546150.1 and WP_071546151.1.
- Phosphoenolpyruvate [cytosol] + D-Fructose [extracellular space] -> D-Fructose 1-phosphate [cytosol] + Pyruvate [cytosol]. D-fructose transport via PEP:Pyr PTS, encoded by WP_071543725.1 or (WP_071545570.1 and WP_071545572.1) or (WP_071543725.1 and WP_071544965.1 and WP_071544966.1).
- Fumarate [extracellular space] + H+ [extracellular space] <-> Fumarate [cytosol] + H+ [cytosol]. Fumarate reversible transport via symport, encoded by WP_071545479.1.
- D-Galactose [extracellular space] + H+ [extracellular space] -> D-Galactose [cytosol] + H+ [cytosol]. D galactose transport in via proton symport, encoded by WP_084641359.1.
- Phosphoenolpyruvate [cytosol] + Galactitol [extracellular space] -> Galactitol 1-phosphate [cytosol] + Pyruvate [cytosol]. Galactitol transport via PEP:Pyr PTS, no gene assigned.
- D-Galacturonate [extracellular space] + H+ [extracellular space] <-> D-Galacturonate [cytosol] + H+ [cytosol]. D-galacturonate transport via proton symport, reversible, encoded by WP_071544642.1.
- ATP [cytosol] + H2O [cytosol] + D-Glucose [extracellular space] -> ADP [cytosol] + D-Glucose [cytosol] + H+ [cytosol] + Phosphate [cytosol]. D-glucose transport via ABC system (EC 3.6.3.17), encoded by WP_071544567.1 and WP_071546902.1 and WP_071547170.1.
- D-Gluconate [extracellular space] + H+ [extracellular space] <-> D-Gluconate [cytosol] + H+ [cytosol]. D-gluconate transport via proton symport, reversible, encoded by WP_071545987.1.
- D-Glucuronate [extracellular space] + H+ [extracellular space] <-> D-Glucuronate [cytosol] + H+ [cytosol]. D-glucuronate transport via proton symport, reversible, encoded by WP_071544642.1.
- ATP [cytosol] + H2O [cytosol] + L-Glutamine [extracellular space] -> ADP [cytosol] + L-Glutamine [cytosol] + H+ [cytosol] + Phosphate [cytosol]. L-glutamine transport via ABC system (EC 3.6.3.21), encoded by (WP_071543955.1 and WP_071544572.1 and WP_071546957.1) or (WP_071546916.1 and WP_071546917.1 and WP_071546918.1 and WP_071546957.1).
- ATP [cytosol] + H2O [cytosol] + L-Glutamate [extracellular space] -> ADP [cytosol] + L-Glutamate [cytosol] + H+ [cytosol] + Phosphate [cytosol]. L-glutamate transport via ABC system (EC 3.6.3.21), encoded by WP_071543775.1 and WP_071543956.1.
- Glycine betaine [extracellular space] + H+ [extracellular space] <-> Glycine betaine [cytosol] + H+ [cytosol]. Glycine betaine transport via proton symport, reversible, no gene assigned.
- Indole 3 acetaldehyde [cytosol] <-> Indole 3 acetaldehyde [extracellular space]. Indoleacetaldehyde transport  extracellular, no gene assigned.
- ATP [cytosol] + H2O [cytosol] + L-Isoleucine [extracellular space] -> ADP [cytosol] + H+ [cytosol] + L-Isoleucine [cytosol] + Phosphate [cytosol]. L-isoleucine transport via ABC system, encoded by WP_071545124.1 and WP_071545920.1 and WP_071545921.1 and WP_071546496.1 and WP_071547101.1.
- H+ [extracellular space] + Myo-Inositol [extracellular space] <-> H+ [cytosol] + Myo-Inositol [cytosol]. Inositol transport in via proton symport, no gene assigned.
- ATP [cytosol] + H2O [cytosol] + L-Leucine [extracellular space] -> ADP [cytosol] + H+ [cytosol] + L-Leucine [cytosol] + Phosphate [cytosol]. L-leucine transport via ABC system, encoded by WP_071545124.1 and WP_071545920.1 and WP_071545921.1 and WP_071546496.1 and WP_071547101.1.
- L-Lysine [cytosol] + H+ [extracellular space] -> H+ [cytosol] + L-Lysine [extracellular space]. L lysine transport out via proton antiport reversible, encoded by WP_071545436.1.
- L-Lactate [cytosol] + Sodium [cytosol] + 2 H+ [extracellular space] + L-Malate [extracellular space] -> 2 H+ [cytosol] + L-Malate [cytosol] + L-Lactate [extracellular space] + Sodium [extracellular space]. Malate HNa lactate antiporter, encoded by WP_071545592.1.
- H+ [extracellular space] + L-Malate [extracellular space] <-> H+ [cytosol] + L-Malate [cytosol]. L malate reversible transport via proton symport, encoded by WP_071545479.1.
- ATP [cytosol] + H2O [cytosol] + Maltoheptaose [extracellular space] -> ADP [cytosol] + H+ [cytosol] + Maltoheptaose [cytosol] + Phosphate [cytosol]. MALTHPabc, encoded by WP_071544567.1 and WP_071546902.1 and WP_071547170.1.
- Phosphoenolpyruvate [cytosol] + D-Mannose [extracellular space] -> D-Mannose 6-phosphate [cytosol] + Pyruvate [cytosol]. D-mannose transport via PEP:Pyr PTS, encoded by WP_071543725.1 and WP_071544965.1 and WP_071544966.1.
- Magnesium [extracellular space] -> Magnesium [cytosol]. Magnesium transport in/out via permease (no H+), encoded by WP_071546049.1 or WP_071547311.1.
- ATP [cytosol] + H2O [cytosol] + Mn2+ [extracellular space] -> ADP [cytosol] + H+ [cytosol] + Mn2+ [cytosol] + Phosphate [cytosol]. Manganese transport via ABC system (EC 3.6.3.35), encoded by WP_071544272.1 and WP_084641450.1 and WP_084641704.1.
- H+ [extracellular space] + Mn2+ [extracellular space] -> H+ [cytosol] + Mn2+ [cytosol]. Manganese transport in via proton symport, encoded by WP_071545835.1.
- ATP [cytosol] + H2O [cytosol] + Molybdate [extracellular space] -> ADP [cytosol] + H+ [cytosol] + Molybdate [cytosol] + Phosphate [cytosol]. Molybdate transport via ABC system (EC 3.6.3.29), encoded by (WP_071543943.1 and WP_071544132.1 and WP_071544133.1 and WP_071544135.1) or (WP_071543943.1 and WP_071544132.1 and WP_071544133.1 and WP_071546762.1) or (WP_071543943.1 and WP_071544132.1 and WP_071544135.1 and WP_084641014.1) or (WP_071543943.1 and WP_071544132.1 and WP_071546762.1 and WP_084641014.1).
- ATP [cytosol] + H2O [cytosol] + Methanesulfonate [extracellular space] -> ADP [cytosol] + H+ [cytosol] + Methanesulfonate [cytosol] + Phosphate [cytosol]. Methanesulfonate transport via ABC system, encoded by WP_071546004.1 and WP_071546005.1 and WP_071547108.1.
- H+ [periplasm] + Ammonium [periplasm] -> H+ [cytosol] + Ammonium [cytosol]. Ammonia ireversible transport (periplasm), encoded by WP_071546362.1.
- ATP [cytosol] + H2O [cytosol] + Nickel [extracellular space] -> ADP [cytosol] + H+ [cytosol] + Nickel [cytosol] + Phosphate [cytosol]. Nickel transport via ABC system (EC 3.6.3.24), no gene assigned.
- H+ [periplasm] + Undecaprenyl diphosphate galactose-rhamnose-mannose-abequose-acetyl [cytosol] -> H+ [cytosol] + Undecaprenyl diphosphate galactose-rhamnose-mannose-abequose-acetyl [periplasm]. O-antigen unit (O5) translocase, no gene assigned.
- Undecaprenyl diphosphate galactose-rhamnose-mannose-abequose-acetyl [periplasm] -> Undecaprenyl diphosphate galactose-rhamnose-mannose-abequose-acetyl [extracellular space]. O-antigen unit (O5) translocase, no gene assigned.
- ATP [cytosol] + H2O [cytosol] + Phosphate [extracellular space] -> ADP [cytosol] + H+ [cytosol] + 2 Phosphate [cytosol]. Phosphate transport via ABC system (EC 3.6.3.27), encoded by WP_071545686.1 or (WP_071545199.1 and WP_071545200.1 and WP_071545686.1 and WP_071547056.1).
- ATP [cytosol] + H2O [cytosol] + L-Proline [extracellular space] -> ADP [cytosol] + H+ [cytosol] + Phosphate [cytosol] + L-Proline [cytosol]. L-proline transport via ABC system, encoded by WP_071544399.1 and WP_071544400.1 and WP_071544401.1.
- ATP [cytosol] + H2O [cytosol] + Putrescine [extracellular space] -> ADP [cytosol] + H+ [cytosol] + Phosphate [cytosol] + Putrescine [cytosol]. Putrescine transport via ABC system (EC 3.6.3.31), encoded by (WP_071544205.1 and WP_071544206.1 and WP_071544207.1 and WP_071544208.1) or (WP_071544205.1 and WP_071544207.1 and WP_071544420.1 and WP_071544461.1) or (WP_071546223.1 and WP_071546224.1 and WP_071546225.1 and WP_071547123.1).
- ATP [cytosol] + H2O [cytosol] + D-Ribose [extracellular space] -> ADP [cytosol] + H+ [cytosol] + Phosphate [cytosol] + D-Ribose [cytosol]. D-ribose transport via ABC system (EC 3.6.3.17), encoded by WP_071544567.1 and WP_071546902.1 and WP_071547170.1.
- 3 H+ [cytosol] + Nicotinamide adenine dinucleotide [cytosol] + Ferredoxin (reduced form 4:2) [cytosol] -> Nicotinamide adenine dinucleotide - reduced [cytosol] + 2 H+ [extracellular space] + Ferredoxin (oxidized form 4:2) [cytosol]. Ferredoxin:NAD oxidoreductase ( 2 protons traslocation), encoded by WP_066802455.1 and WP_071543878.1 and WP_071543879.1 and WP_071546017.1 and WP_071546971.1 and WP_071546974.1.
- H+ [extracellular space] + Sulfate [extracellular space] -> H+ [cytosol] + Sulfate [cytosol]. Sulfate transport in via proton symport, encoded by WP_071546681.1.
- ATP [cytosol] + H2O [cytosol] + Spermidine [extracellular space] -> ADP [cytosol] + H+ [cytosol] + Phosphate [cytosol] + Spermidine [cytosol]. Spermidine transport via ABC system (EC 3.6.3.31), encoded by (WP_071544205.1 and WP_071544206.1 and WP_071544207.1 and WP_071544208.1) or (WP_071546223.1 and WP_071546224.1 and WP_071546225.1 and WP_071547123.1).
- Sulfur [extracellular space] <-> Sulfur [cytosol]. Sulfur diffusion, spontaneous (no gene).
- ATP [cytosol] + H2O [cytosol] + Sulfate [extracellular space] -> ADP [cytosol] + H+ [cytosol] + Phosphate [cytosol] + Sulfate [cytosol]. Sulfate transport via ABC system (EC 3.6.3.25), encoded by (WP_071543943.1 and WP_071544132.1 and WP_071544133.1 and WP_071544135.1) or (WP_071543943.1 and WP_071544132.1 and WP_071544133.1 and WP_071546762.1) or (WP_071543943.1 and WP_071544132.1 and WP_071544135.1 and WP_084641014.1) or (WP_071543943.1 and WP_071544132.1 and WP_071546762.1 and WP_084641014.1).
- Succinate [cytosol] + L-tartrate [extracellular space] <-> L-tartrate [cytosol] + Succinate [extracellular space]. Tartrate/succinate antiporter, encoded by WP_071544033.1.
- ATP [cytosol] + H2O [cytosol] + Taurine [extracellular space] -> ADP [cytosol] + H+ [cytosol] + Phosphate [cytosol] + Taurine [cytosol]. Taurine transport via ABC system (EC 3.6.3.36), encoded by (WP_071546004.1 and WP_071546005.1 and WP_071546303.1) or (WP_071546004.1 and WP_071546005.1 and WP_071547108.1).
- ATP [cytosol] + H2O [cytosol] + Trehalose [extracellular space] -> ADP [cytosol] + H+ [cytosol] + Phosphate [cytosol] + Trehalose [cytosol]. Trehalose  transport via ABC system, encoded by WP_071544567.1 and WP_071546902.1 and WP_071547170.1.
- ATP [cytosol] + H2O [cytosol] + Thiosulfate [extracellular space] -> ADP [cytosol] + H+ [cytosol] + Phosphate [cytosol] + Thiosulfate [cytosol]. Thiosulfate transport via ABC system (EC 3.6.3.25), encoded by (WP_071543943.1 and WP_071544132.1 and WP_071544133.1 and WP_071544135.1) or (WP_071543943.1 and WP_071544132.1 and WP_071544133.1 and WP_071546762.1) or (WP_071543943.1 and WP_071544132.1 and WP_071544135.1 and WP_084641014.1) or (WP_071543943.1 and WP_071544132.1 and WP_071546762.1 and WP_084641014.1).
- ATP [cytosol] + H2O [cytosol] + L-Valine [extracellular space] -> ADP [cytosol] + H+ [cytosol] + Phosphate [cytosol] + L-Valine [cytosol]. L-valine transport via ABC system, encoded by WP_071545124.1 and WP_071545920.1 and WP_071545921.1 and WP_071546496.1 and WP_071547101.1.
- H+ [extracellular space] + Xanthine [extracellular space] -> H+ [cytosol] + Xanthine [cytosol]. Xanthine transport in via proton symport, encoded by WP_071546298.1.
- ATP [cytosol] + H2O [cytosol] + Zinc [extracellular space] -> ADP [cytosol] + H+ [cytosol] + Phosphate [cytosol] + Zinc [cytosol]. Zinc transport via ABC system (EC 3.6.3.5), encoded by WP_071544272.1 and WP_084641450.1 and WP_084641704.1.

Genes: WP_071545124.1, WP_071545920.1, WP_071545921.1, WP_071546496.1, WP_071547101.1, WP_084641359.1, WP_071546049.1, WP_071547174.1, WP_071545720.1, WP_071543967.1, WP_071543966.1, WP_071545060.1, WP_071545061.1, WP_071545062.1, WP_071546566.1, WP_071546567.1, WP_071546149.1, WP_071546150.1, WP_071546151.1, WP_071543725.1, WP_071545570.1, WP_071545572.1, WP_071544965.1, WP_071544966.1, WP_071545479.1, WP_071544642.1, WP_071544567.1, WP_071546902.1, WP_071547170.1, WP_071545987.1, WP_071543955.1, WP_071544572.1, WP_071546957.1, WP_071546916.1, WP_071546917.1, WP_071546918.1, WP_071543775.1, WP_071543956.1, WP_071545436.1, WP_071545592.1, WP_071547311.1, WP_071544272.1, WP_084641450.1, WP_084641704.1, WP_071545835.1, WP_071543943.1, WP_071544132.1, WP_071544133.1, WP_071544135.1, WP_071546762.1, WP_084641014.1, WP_071546004.1, WP_071546005.1, WP_071547108.1, WP_071546362.1, WP_071545686.1, WP_071545199.1, WP_071545200.1, WP_071547056.1, WP_071544399.1, WP_071544400.1, WP_071544401.1, WP_071544205.1, WP_071544206.1, WP_071544207.1, WP_071544208.1, WP_071544420.1, WP_071544461.1, WP_071546223.1, WP_071546224.1, WP_071546225.1, WP_071547123.1, WP_066802455.1, WP_071543878.1, WP_071543879.1, WP_071546017.1, WP_071546971.1, WP_071546974.1, WP_071546681.1, WP_071544033.1, WP_071546303.1, WP_071546298.1

Subsystem: Transport